DNA damage response > DNA damage sensing and signalling > DNA damage checkpoint activation > 9-1-1 complex recruiting factor (RAD17)
Micromonas commoda, MapMan bin assignment (PLAZA 5.0)

Identifier: 14.1.3.3
Parent bin: DNA damage response > DNA damage sensing and signalling > DNA damage checkpoint activation

Genes assigned to this bin (1):
- MCO01G428
